# Oxidative phosphorylation - Adhaeribacter radiodurans
KEGG pathway add00190
Organism: Adhaeribacter radiodurans (Prokaryotes > Bacteria > Bacteroidota > Adhaeribacter)
The steps and any description are KEGG's general ones. This genome's genes are matched to them by orthology.
Class: Metabolism > Energy metabolism

Reactions:
- Succinate + Quinone => Fumarate + Hydroquinone. Quinone + Succinate <=> Hydroquinone + Fumarate (R02164, EC 1.3.5.1). Catalysed by succinate dehydrogenase flavoprotein subunit: HUW48_06160; succinate dehydrogenase iron-sulfur subunit: HUW48_06155; succinate dehydrogenase cytochrome b subunit: HUW48_06165.
- Ubiquinone + NADH + H+ => Ubiquinol + NAD+. Ubiquinone + NADH + H+ + 4 H+ <=> Ubiquinol + NAD+ + 4 H+ (R11945, EC 7.1.1.2). Catalysed by NADH-quinone oxidoreductase subunit A: HUW48_03595, ndhC (HUW48_11885), HUW48_23035; NADH-quinone oxidoreductase subunit B: HUW48_03590, nuoB (HUW48_11890); NADH-quinone oxidoreductase subunit C: HUW48_03585, HUW48_23045; NADH-quinone oxidoreductase subunit D: HUW48_03580, HUW48_23055; NADH-quinone oxidoreductase subunit E: HUW48_03575, nuoE (HUW48_11905); NADH-quinone oxidoreductase subunit F: nuoF (HUW48_03570), nuoF (HUW48_11910); NADH-quinone oxidoreductase subunit G: HUW48_03565, nuoG (HUW48_11915); NADH-quinone oxidoreductase subunit H: nuoH (HUW48_03560), nuoH (HUW48_11920), HUW48_20870; NADH-quinone oxidoreductase subunit I: HUW48_03555, nuoI (HUW48_11925), HUW48_20865; NADH-quinone oxidoreductase subunit J: HUW48_03550, nuoJ (HUW48_11930), HUW48_20860; NADH-quinone oxidoreductase subunit K: nuoK (HUW48_03545), nuoK (HUW48_11935); NADH-quinone oxidoreductase subunit L: nuoL (HUW48_03540), nuoL (HUW48_11940), nuoL (HUW48_20850); NADH-quinone oxidoreductase subunit M: HUW48_03535, nuoM (HUW48_11945), HUW48_20845; NADH-quinone oxidoreductase subunit N: HUW48_03530, HUW48_11950, HUW48_20840; NADH dehydrogenase (ubiquinone) Fe-S protein 7: HUW48_23040; NAD(P)H-quinone oxidoreductase subunit 4L: nuoK (HUW48_20855); NADH-quinone oxidoreductase subunit C/D: nuoC (HUW48_11900).

Other genes on the map:
- HUW48_14360: NAD(P)/FAD-dependent oxidoreductase [K03885; EC 1.6.5.9]
- HUW48_17045: NAD(P)/FAD-dependent oxidoreductase [K03885; EC 1.6.5.9]
- cyoE (HUW48_03790): protoheme IX farnesyltransferase [K02257; EC 2.5.1.141]
- HUW48_03805: cytochrome C oxidase subunit IV family protein [K02277; EC 7.1.1.9]
- HUW48_03795: cytochrome c oxidase subunit 3 [K02276; EC 7.1.1.9]
- HUW48_03800: cytochrome c oxidase subunit 3 [K02276; EC 7.1.1.9]
- HUW48_06865: cytochrome c oxidase subunit III [K02276; EC 7.1.1.9]
- HUW48_03780: cbb3-type cytochrome c oxidase subunit I [K02274; EC 7.1.1.9]
- HUW48_03775: cytochrome c oxidase subunit II [K02275; EC 7.1.1.9]
- HUW48_03785: COX15/CtaA family protein [K02259; EC 1.17.99.9]
- ccoN (HUW48_00795): cytochrome-c oxidase, cbb3-type subunit I [K15862; EC 7.1.1.9]
- HUW48_00805: c-type cytochrome [K00406]
- HUW48_01370: c-type cytochrome [K08738]
- HUW48_02160: ThuA domain-containing protein [K08738]
- HUW48_02335: ThuA domain-containing protein [K08738]
- HUW48_03890: c-type cytochrome [K08738]
- HUW48_04025: PQQ-dependent sugar dehydrogenase [K08738]
- HUW48_11600: PQQ-dependent sugar dehydrogenase [K08738]
- HUW48_17430: c-type cytochrome [K08738]
- HUW48_18780: ThuA domain-containing protein [K08738]
- HUW48_26035: ThuA domain-containing protein [K08738]
- HUW48_02130: F0F1 ATP synthase subunit alpha [K02111; EC 7.1.2.2, 7.2.2.1]
- atpD (HUW48_01580): F0F1 ATP synthase subunit beta [K02112; EC 7.1.2.2, 7.2.2.1]
- atpG (HUW48_02135): ATP synthase F1 subunit gamma [K02115]
- atpH (HUW48_02125): ATP synthase F1 subunit delta [K02113]
- atpC (HUW48_01585): ATP synthase F1 subunit epsilon [K02114]
- atpB (HUW48_02110): F0F1 ATP synthase subunit A [K02108]
- HUW48_02120: F0F1 ATP synthase subunit B [K02109]
- atpE (HUW48_02115): ATP synthase F0 subunit C [K02110]
- HUW48_02145: inorganic diphosphatase [K01507; EC 3.6.1.1]
- HUW48_18695: inorganic diphosphatase [K01507; EC 3.6.1.1]
- ppk1 (HUW48_16050): polyphosphate kinase 1 [K00937; EC 2.7.4.1]
- ppk1 (HUW48_18625): polyphosphate kinase 1 [K00937; EC 2.7.4.1]

Modules complete in this genome:
- NADH:quinone oxidoreductase, prokaryotes (M00144)
- Cytochrome c oxidase, prokaryotes (M00155)
- F-type ATPase, prokaryotes and chloroplasts (M00157)
